L-cysteine biosynthesis in Chitinimonas arctica

Class: Amino-acid biosynthesis. Proteins placed by automatic annotation (unreviewed entries).

Sub-pathway: L-cysteine from L-serine
Step 2 of 2: cysteine synthase (EC 2.5.1.47). Genes: cysK (FNU76_06645, A0A516SD21), cysM (FNU76_19745, A0A516SK66)
  O-acetyl-L-serine + hydrogen sulfide = L-cysteine + acetate [RHEA:14829]
